Organism: Liparis tanakae. Proteins placed by automatic annotation (unreviewed entries).

Member: NAD(P)H oxidase (H2O2-forming) (EC 1.6.3.1). Genes: Duox2 (EYF80_002849, A0A4Z2JB78)
  NADPH + O2 + H(+) = H2O2 + NADP(+) [RHEA:11260]
  NADH + O2 + H(+) = H2O2 + NAD(+) [RHEA:11264]

Pathway: thyroid hormone biosynthesis (hormone biosynthesis) in Liparis tanakae.
